# Lus10004738.g targets (part 2 of 3)

Organism: Linum usitatissimum
Source: PlantRegMap
Method: promoter scan with the factor's binding motif, no further support

Genes with the motif in their promoter, continued:
Lus10015172.g, Lus10015177.g, Lus10015188.g, Lus10015194.g, Lus10015202.g, Lus10015204.g, Lus10015208.g, Lus10015209.g, Lus10015218.g, Lus10015221.g, Lus10015222.g, Lus10015226.g, Lus10015228.g, Lus10015235.g, Lus10015238.g, Lus10015242.g, Lus10015247.g, Lus10015251.g, Lus10015264.g, Lus10015265.g, Lus10015268.g, Lus10015269.g, Lus10015270.g, Lus10015274.g, Lus10015275.g,
Lus10015280.g, Lus10015281.g, Lus10015284.g, Lus10015291.g, Lus10015313.g, Lus10015315.g, Lus10015325.g, Lus10015334.g, Lus10015337.g, Lus10015345.g, Lus10015362.g, Lus10015410.g, Lus10015411.g, Lus10015416.g, Lus10015424.g, Lus10015425.g, Lus10015426.g, Lus10015434.g, Lus10015436.g, Lus10015443.g, Lus10015480.g, Lus10015496.g, Lus10015504.g, Lus10015513.g, Lus10015521.g,
Lus10015539.g, Lus10015548.g, Lus10015556.g, Lus10015568.g, Lus10015575.g, Lus10015589.g, Lus10015596.g, Lus10015611.g, Lus10015616.g, Lus10015619.g, Lus10015622.g, Lus10015631.g, Lus10015633.g, Lus10015639.g, Lus10015652.g, Lus10015677.g, Lus10015678.g, Lus10015683.g, Lus10015687.g, Lus10015691.g, Lus10015692.g, Lus10015694.g, Lus10015700.g, Lus10015719.g, Lus10015728.g,
Lus10015745.g, Lus10015747.g, Lus10015748.g, Lus10015763.g, Lus10015767.g, Lus10015779.g, Lus10015783.g, Lus10015813.g, Lus10015845.g, Lus10015853.g, Lus10015854.g, Lus10015869.g, Lus10015876.g, Lus10015906.g, Lus10015909.g, Lus10015913.g, Lus10015914.g, Lus10015919.g, Lus10015921.g, Lus10015926.g, Lus10015931.g, Lus10015991.g, Lus10015993.g, Lus10015999.g, Lus10016006.g,
Lus10016007.g, Lus10016009.g, Lus10016013.g, Lus10016014.g, Lus10016020.g, Lus10016022.g, Lus10016032.g, Lus10016042.g, Lus10016045.g, Lus10016048.g, Lus10016049.g, Lus10016052.g, Lus10016055.g, Lus10016056.g, Lus10016058.g, Lus10016064.g, Lus10016066.g, Lus10016090.g, Lus10016115.g, Lus10016126.g, Lus10016127.g, Lus10016137.g, Lus10016140.g, Lus10016141.g, Lus10016149.g,
Lus10016157.g, Lus10016169.g, Lus10016171.g, Lus10016177.g, Lus10016194.g, Lus10016205.g, Lus10016232.g, Lus10016276.g, Lus10016281.g, Lus10016284.g, Lus10016294.g, Lus10016319.g, Lus10016330.g, Lus10016355.g, Lus10016371.g, Lus10016375.g, Lus10016381.g, Lus10016396.g, Lus10016403.g, Lus10016419.g, Lus10016420.g, Lus10016423.g, Lus10016425.g, Lus10016443.g, Lus10016462.g,
Lus10016463.g, Lus10016464.g, Lus10016469.g, Lus10016480.g, Lus10016493.g, Lus10016494.g, Lus10016502.g, Lus10016536.g, Lus10016538.g, Lus10016551.g, Lus10016554.g, Lus10016555.g, Lus10016556.g, Lus10016561.g, Lus10016562.g, Lus10016601.g, Lus10016602.g, Lus10016603.g, Lus10016614.g, Lus10016617.g, Lus10016621.g, Lus10016630.g, Lus10016638.g, Lus10016645.g, Lus10016647.g,
Lus10016650.g, Lus10016659.g, Lus10016661.g, Lus10016676.g, Lus10016684.g, Lus10016687.g, Lus10016701.g, Lus10016736.g, Lus10016742.g, Lus10016747.g, Lus10016751.g, Lus10016787.g, Lus10016788.g, Lus10016797.g, Lus10016814.g, Lus10016820.g, Lus10016821.g, Lus10016826.g, Lus10016832.g, Lus10016833.g, Lus10016834.g, Lus10016842.g, Lus10016865.g, Lus10016872.g, Lus10016877.g,
Lus10016883.g, Lus10016884.g, Lus10016893.g, Lus10016911.g, Lus10016912.g, Lus10016917.g, Lus10016920.g, Lus10016930.g, Lus10016937.g, Lus10016949.g, Lus10016950.g, Lus10016958.g, Lus10016967.g, Lus10016968.g, Lus10016969.g, Lus10016973.g, Lus10016978.g, Lus10016994.g, Lus10017001.g, Lus10017010.g, Lus10017018.g, Lus10017045.g, Lus10017051.g, Lus10017056.g, Lus10017060.g,
Lus10017061.g, Lus10017068.g, Lus10017074.g, Lus10017075.g, Lus10017082.g, Lus10017084.g, Lus10017096.g, Lus10017107.g, Lus10017127.g, Lus10017128.g, Lus10017129.g, Lus10017138.g, Lus10017153.g, Lus10017163.g, Lus10017164.g, Lus10017165.g, Lus10017197.g, Lus10017201.g, Lus10017204.g, Lus10017244.g, Lus10017245.g, Lus10017247.g, Lus10017252.g, Lus10017283.g, Lus10017314.g,
Lus10017318.g, Lus10017322.g, Lus10017328.g, Lus10017330.g, Lus10017333.g, Lus10017339.g, Lus10017341.g, Lus10017362.g, Lus10017369.g, Lus10017385.g, Lus10017389.g, Lus10017391.g, Lus10017395.g, Lus10017397.g, Lus10017399.g, Lus10017401.g, Lus10017402.g, Lus10017404.g, Lus10017408.g, Lus10017422.g, Lus10017434.g, Lus10017436.g, Lus10017452.g, Lus10017476.g, Lus10017480.g,
Lus10017482.g, Lus10017483.g, Lus10017492.g, Lus10017493.g, Lus10017495.g, Lus10017498.g, Lus10017503.g, Lus10017529.g, Lus10017532.g, Lus10017535.g, Lus10017537.g, Lus10017563.g, Lus10017576.g, Lus10017598.g, Lus10017604.g, Lus10017605.g, Lus10017606.g, Lus10017612.g, Lus10017615.g, Lus10017620.g, Lus10017623.g, Lus10017626.g, Lus10017637.g, Lus10017655.g, Lus10017678.g,
Lus10017683.g, Lus10017703.g, Lus10017708.g, Lus10017709.g, Lus10017712.g, Lus10017718.g, Lus10017720.g, Lus10017722.g, Lus10017733.g, Lus10017738.g, Lus10017739.g, Lus10017740.g, Lus10017741.g, Lus10017758.g, Lus10017776.g, Lus10017781.g, Lus10017791.g, Lus10017792.g, Lus10017834.g, Lus10017844.g, Lus10017846.g, Lus10017865.g, Lus10017874.g, Lus10017878.g, Lus10017879.g,
Lus10017888.g, Lus10017894.g, Lus10017896.g, Lus10017900.g, Lus10017905.g, Lus10017940.g, Lus10017944.g, Lus10017946.g, Lus10017965.g, Lus10017966.g, Lus10017968.g, Lus10017976.g, Lus10017986.g, Lus10017988.g, Lus10017991.g, Lus10017992.g, Lus10017993.g, Lus10017997.g, Lus10017998.g, Lus10017999.g, Lus10018005.g, Lus10018006.g, Lus10018007.g, Lus10018008.g, Lus10018013.g,
Lus10018022.g, Lus10018025.g, Lus10018034.g, Lus10018035.g, Lus10018048.g, Lus10018061.g, Lus10018073.g, Lus10018074.g, Lus10018076.g, Lus10018077.g, Lus10018087.g, Lus10018103.g, Lus10018105.g, Lus10018113.g, Lus10018115.g, Lus10018122.g, Lus10018131.g, Lus10018132.g, Lus10018136.g, Lus10018137.g, Lus10018142.g, Lus10018144.g, Lus10018147.g, Lus10018153.g, Lus10018157.g,
Lus10018165.g, Lus10018166.g, Lus10018167.g, Lus10018169.g, Lus10018171.g, Lus10018181.g, Lus10018183.g, Lus10018194.g, Lus10018195.g, Lus10018199.g, Lus10018206.g, Lus10018223.g, Lus10018246.g, Lus10018247.g, Lus10018254.g, Lus10018258.g, Lus10018269.g, Lus10018276.g, Lus10018283.g, Lus10018290.g, Lus10018315.g, Lus10018324.g, Lus10018325.g, Lus10018326.g, Lus10018336.g,
Lus10018357.g, Lus10018359.g, Lus10018361.g, Lus10018364.g, Lus10018369.g, Lus10018381.g, Lus10018394.g, Lus10018396.g, Lus10018397.g, Lus10018399.g, Lus10018400.g, Lus10018402.g, Lus10018405.g, Lus10018410.g, Lus10018412.g, Lus10018415.g, Lus10018422.g, Lus10018423.g, Lus10018440.g, Lus10018448.g, Lus10018449.g, Lus10018451.g, Lus10018457.g, Lus10018458.g, Lus10018474.g,
Lus10018479.g, Lus10018482.g, Lus10018488.g, Lus10018491.g, Lus10018505.g, Lus10018509.g, Lus10018523.g, Lus10018530.g, Lus10018536.g, Lus10018541.g, Lus10018542.g, Lus10018548.g, Lus10018560.g, Lus10018561.g, Lus10018564.g, Lus10018568.g, Lus10018573.g, Lus10018575.g, Lus10018582.g, Lus10018583.g, Lus10018585.g, Lus10018588.g, Lus10018590.g, Lus10018591.g, Lus10018592.g,
Lus10018599.g, Lus10018604.g, Lus10018607.g, Lus10018622.g, Lus10018629.g, Lus10018635.g, Lus10018654.g, Lus10018656.g, Lus10018676.g, Lus10018677.g, Lus10018678.g, Lus10018679.g, Lus10018690.g, Lus10018695.g, Lus10018696.g, Lus10018702.g, Lus10018712.g, Lus10018727.g, Lus10018728.g, Lus10018730.g, Lus10018731.g, Lus10018738.g, Lus10018748.g, Lus10018759.g, Lus10018765.g,
Lus10018766.g, Lus10018769.g, Lus10018777.g, Lus10018788.g, Lus10018790.g, Lus10018801.g, Lus10018815.g, Lus10018818.g, Lus10018823.g, Lus10018825.g, Lus10018830.g, Lus10018848.g, Lus10018859.g, Lus10018866.g, Lus10018867.g, Lus10018870.g, Lus10018872.g, Lus10018879.g, Lus10018887.g, Lus10018897.g, Lus10018902.g, Lus10018905.g, Lus10018921.g, Lus10018930.g, Lus10018931.g,
Lus10018944.g, Lus10018945.g, Lus10018952.g, Lus10018961.g, Lus10018974.g, Lus10018975.g, Lus10018984.g, Lus10018985.g, Lus10018987.g, Lus10019007.g, Lus10019011.g, Lus10019021.g, Lus10019030.g, Lus10019038.g, Lus10019046.g, Lus10019056.g, Lus10019060.g, Lus10019068.g, Lus10019092.g, Lus10019101.g, Lus10019104.g, Lus10019110.g, Lus10019114.g, Lus10019120.g, Lus10019127.g,
Lus10019131.g, Lus10019133.g, Lus10019194.g, Lus10019195.g, Lus10019208.g, Lus10019229.g, Lus10019233.g, Lus10019235.g, Lus10019242.g, Lus10019249.g, Lus10019250.g, Lus10019252.g, Lus10019258.g, Lus10019262.g, Lus10019263.g, Lus10019264.g, Lus10019266.g, Lus10019295.g, Lus10019299.g, Lus10019304.g, Lus10019318.g, Lus10019322.g, Lus10019323.g, Lus10019324.g, Lus10019327.g,
Lus10019397.g, Lus10019410.g, Lus10019413.g, Lus10019423.g, Lus10019461.g, Lus10019467.g, Lus10019478.g, Lus10019490.g, Lus10019493.g, Lus10019495.g, Lus10019496.g, Lus10019506.g, Lus10019533.g, Lus10019534.g, Lus10019538.g, Lus10019540.g, Lus10019545.g, Lus10019550.g, Lus10019562.g, Lus10019573.g, Lus10019579.g, Lus10019603.g, Lus10019610.g, Lus10019622.g, Lus10019628.g,
Lus10019630.g, Lus10019631.g, Lus10019633.g, Lus10019636.g, Lus10019641.g, Lus10019644.g, Lus10019646.g, Lus10019666.g, Lus10019670.g, Lus10019699.g, Lus10019700.g, Lus10019721.g, Lus10019723.g, Lus10019742.g, Lus10019744.g, Lus10019761.g, Lus10019774.g, Lus10019778.g, Lus10019784.g, Lus10019785.g, Lus10019798.g, Lus10019807.g, Lus10019816.g, Lus10019830.g, Lus10019839.g,
Lus10019846.g, Lus10019852.g, Lus10019854.g, Lus10019864.g, Lus10019875.g, Lus10019879.g, Lus10019892.g, Lus10019902.g, Lus10019903.g, Lus10019913.g, Lus10019914.g, Lus10019923.g, Lus10019932.g, Lus10019935.g, Lus10019952.g, Lus10019967.g, Lus10019973.g, Lus10019975.g, Lus10019980.g, Lus10019985.g, Lus10019986.g, Lus10020006.g, Lus10020014.g, Lus10020023.g, Lus10020030.g,
Lus10020033.g, Lus10020037.g, Lus10020053.g, Lus10020058.g, Lus10020062.g, Lus10020069.g, Lus10020073.g, Lus10020083.g, Lus10020084.g, Lus10020092.g, Lus10020098.g, Lus10020103.g, Lus10020150.g, Lus10020166.g, Lus10020181.g, Lus10020183.g, Lus10020239.g, Lus10020246.g, Lus10020249.g, Lus10020251.g, Lus10020282.g, Lus10020300.g, Lus10020311.g, Lus10020319.g, Lus10020322.g,
Lus10020323.g, Lus10020325.g, Lus10020334.g, Lus10020366.g, Lus10020375.g, Lus10020380.g, Lus10020393.g, Lus10020397.g, Lus10020404.g, Lus10020407.g, Lus10020411.g, Lus10020418.g, Lus10020456.g, Lus10020458.g, Lus10020462.g, Lus10020470.g, Lus10020474.g, Lus10020475.g, Lus10020478.g, Lus10020482.g, Lus10020488.g, Lus10020489.g, Lus10020517.g, Lus10020521.g, Lus10020524.g,
Lus10020531.g, Lus10020536.g, Lus10020537.g, Lus10020544.g, Lus10020550.g, Lus10020558.g, Lus10020560.g, Lus10020574.g, Lus10020575.g, Lus10020617.g, Lus10020621.g, Lus10020622.g, Lus10020627.g, Lus10020628.g, Lus10020636.g, Lus10020641.g, Lus10020650.g, Lus10020652.g, Lus10020654.g, Lus10020655.g, Lus10020672.g, Lus10020687.g, Lus10020690.g, Lus10020693.g, Lus10020714.g,
Lus10020727.g, Lus10020735.g, Lus10020748.g, Lus10020775.g, Lus10020777.g, Lus10020784.g, Lus10020785.g, Lus10020801.g, Lus10020802.g, Lus10020814.g, Lus10020816.g, Lus10020818.g, Lus10020820.g, Lus10020832.g, Lus10020839.g, Lus10020845.g, Lus10020851.g, Lus10020854.g, Lus10020855.g, Lus10020864.g, Lus10020866.g, Lus10020868.g, Lus10020869.g, Lus10020873.g, Lus10020877.g,
Lus10020878.g, Lus10020880.g, Lus10020884.g, Lus10020898.g, Lus10020903.g, Lus10020907.g, Lus10020908.g, Lus10020930.g, Lus10020931.g, Lus10020943.g, Lus10020948.g, Lus10020949.g, Lus10020950.g, Lus10020952.g, Lus10020964.g, Lus10020976.g, Lus10020982.g, Lus10020993.g, Lus10020995.g, Lus10020998.g, Lus10021000.g, Lus10021010.g, Lus10021011.g, Lus10021014.g, Lus10021019.g,
Lus10021023.g, Lus10021028.g, Lus10021029.g, Lus10021046.g, Lus10021049.g, Lus10021054.g, Lus10021056.g, Lus10021064.g, Lus10021066.g, Lus10021067.g, Lus10021068.g, Lus10021069.g, Lus10021072.g, Lus10021075.g, Lus10021080.g, Lus10021082.g, Lus10021087.g, Lus10021088.g, Lus10021090.g, Lus10021105.g, Lus10021131.g, Lus10021137.g, Lus10021146.g, Lus10021159.g, Lus10021188.g,
Lus10021196.g, Lus10021197.g, Lus10021220.g, Lus10021221.g, Lus10021227.g, Lus10021231.g, Lus10021234.g, Lus10021238.g, Lus10021242.g, Lus10021244.g, Lus10021249.g, Lus10021260.g, Lus10021266.g, Lus10021267.g, Lus10021288.g, Lus10021292.g, Lus10021293.g, Lus10021294.g, Lus10021295.g, Lus10021302.g, Lus10021304.g, Lus10021317.g, Lus10021324.g, Lus10021327.g, Lus10021334.g,
Lus10021335.g, Lus10021336.g, Lus10021364.g, Lus10021365.g, Lus10021402.g, Lus10021407.g, Lus10021416.g, Lus10021418.g, Lus10021427.g, Lus10021430.g, Lus10021432.g, Lus10021434.g, Lus10021448.g, Lus10021470.g, Lus10021484.g, Lus10021485.g, Lus10021495.g, Lus10021515.g, Lus10021542.g, Lus10021551.g, Lus10021564.g, Lus10021567.g, Lus10021582.g, Lus10021611.g, Lus10021620.g,
Lus10021622.g, Lus10021623.g, Lus10021642.g, Lus10021665.g, Lus10021671.g, Lus10021706.g, Lus10021707.g, Lus10021710.g, Lus10021717.g, Lus10021738.g, Lus10021754.g, Lus10021759.g, Lus10021762.g, Lus10021774.g, Lus10021783.g, Lus10021786.g, Lus10021791.g, Lus10021803.g, Lus10021808.g, Lus10021813.g, Lus10021832.g, Lus10021840.g, Lus10021842.g, Lus10021846.g, Lus10021847.g,
Lus10021884.g, Lus10021885.g, Lus10021892.g, Lus10021901.g, Lus10021908.g, Lus10021910.g, Lus10021919.g, Lus10021939.g, Lus10021941.g, Lus10021947.g, Lus10021965.g, Lus10021974.g, Lus10021980.g, Lus10021987.g, Lus10021993.g, Lus10021997.g, Lus10021998.g, Lus10022030.g, Lus10022032.g, Lus10022035.g, Lus10022048.g, Lus10022064.g, Lus10022066.g, Lus10022070.g, Lus10022096.g,
Lus10022106.g, Lus10022162.g, Lus10022168.g, Lus10022173.g, Lus10022177.g, Lus10022206.g, Lus10022210.g, Lus10022211.g, Lus10022222.g, Lus10022224.g, Lus10022251.g, Lus10022258.g, Lus10022290.g, Lus10022300.g, Lus10022301.g, Lus10022308.g, Lus10022315.g, Lus10022319.g, Lus10022326.g, Lus10022336.g, Lus10022348.g, Lus10022356.g, Lus10022362.g, Lus10022375.g, Lus10022381.g,
Lus10022385.g, Lus10022399.g, Lus10022406.g, Lus10022419.g, Lus10022431.g, Lus10022436.g, Lus10022445.g, Lus10022458.g, Lus10022474.g, Lus10022481.g, Lus10022517.g, Lus10022521.g, Lus10022542.g, Lus10022545.g, Lus10022547.g, Lus10022560.g, Lus10022565.g, Lus10022584.g, Lus10022597.g, Lus10022609.g, Lus10022630.g, Lus10022631.g, Lus10022639.g, Lus10022646.g, Lus10022654.g,
Lus10022658.g, Lus10022662.g, Lus10022675.g, Lus10022676.g, Lus10022678.g, Lus10022699.g, Lus10022708.g, Lus10022709.g, Lus10022724.g, Lus10022728.g, Lus10022739.g, Lus10022743.g, Lus10022752.g, Lus10022753.g, Lus10022756.g, Lus10022759.g, Lus10022761.g, Lus10022763.g, Lus10022767.g, Lus10022775.g, Lus10022781.g, Lus10022783.g, Lus10022788.g, Lus10022789.g, Lus10022796.g,
Lus10022808.g, Lus10022813.g, Lus10022814.g, Lus10022815.g, Lus10022817.g, Lus10022819.g, Lus10022820.g, Lus10022825.g, Lus10022826.g, Lus10022830.g, Lus10022836.g, Lus10022839.g, Lus10022849.g, Lus10022851.g, Lus10022854.g, Lus10022855.g, Lus10022862.g, Lus10022867.g, Lus10022868.g, Lus10022882.g, Lus10022889.g, Lus10022895.g, Lus10022897.g, Lus10022909.g, Lus10022910.g,
Lus10022911.g, Lus10022918.g, Lus10022928.g, Lus10022930.g, Lus10022933.g, Lus10022948.g, Lus10022951.g, Lus10022966.g, Lus10022968.g, Lus10022974.g, Lus10022976.g, Lus10022984.g, Lus10022985.g, Lus10023003.g, Lus10023019.g, Lus10023026.g, Lus10023034.g, Lus10023045.g, Lus10023060.g, Lus10023065.g, Lus10023074.g, Lus10023077.g, Lus10023078.g, Lus10023080.g, Lus10023086.g,
Lus10023102.g, Lus10023121.g, Lus10023138.g, Lus10023140.g, Lus10023149.g, Lus10023165.g, Lus10023169.g, Lus10023182.g, Lus10023183.g, Lus10023201.g, Lus10023203.g, Lus10023205.g, Lus10023219.g, Lus10023237.g, Lus10023239.g, Lus10023257.g, Lus10023277.g, Lus10023280.g, Lus10023282.g, Lus10023298.g, Lus10023303.g, Lus10023305.g, Lus10023315.g, Lus10023317.g, Lus10023334.g,
Lus10023335.g, Lus10023338.g, Lus10023344.g, Lus10023360.g, Lus10023362.g, Lus10023366.g, Lus10023367.g, Lus10023368.g, Lus10023376.g, Lus10023377.g, Lus10023378.g, Lus10023380.g, Lus10023389.g, Lus10023391.g, Lus10023409.g, Lus10023412.g, Lus10023427.g, Lus10023466.g, Lus10023467.g, Lus10023468.g, Lus10023475.g, Lus10023490.g, Lus10023506.g, Lus10023508.g, Lus10023512.g,
Lus10023532.g, Lus10023537.g, Lus10023538.g, Lus10023549.g, Lus10023561.g, Lus10023562.g, Lus10023572.g, Lus10023574.g, Lus10023581.g, Lus10023583.g, Lus10023590.g, Lus10023607.g, Lus10023626.g, Lus10023637.g, Lus10023642.g, Lus10023658.g, Lus10023666.g, Lus10023687.g, Lus10023699.g, Lus10023702.g, Lus10023703.g, Lus10023705.g, Lus10023710.g, Lus10023719.g, Lus10023722.g,
Lus10023728.g, Lus10023733.g, Lus10023741.g, Lus10023742.g, Lus10023751.g, Lus10023762.g, Lus10023772.g, Lus10023779.g, Lus10023800.g, Lus10023801.g, Lus10023824.g, Lus10023830.g, Lus10023834.g, Lus10023836.g, Lus10023839.g, Lus10023846.g, Lus10023854.g, Lus10023859.g, Lus10023865.g, Lus10023866.g, Lus10023868.g, Lus10023871.g, Lus10023872.g, Lus10023876.g, Lus10023885.g,
Lus10023889.g, Lus10023896.g, Lus10023924.g, Lus10023925.g, Lus10023937.g, Lus10023941.g, Lus10023945.g, Lus10023973.g, Lus10023975.g, Lus10023990.g, Lus10023994.g, Lus10023997.g, Lus10023999.g, Lus10024025.g, Lus10024032.g, Lus10024045.g, Lus10024047.g, Lus10024052.g, Lus10024053.g, Lus10024074.g, Lus10024078.g, Lus10024083.g, Lus10024095.g, Lus10024098.g, Lus10024106.g,
Lus10024107.g, Lus10024122.g, Lus10024124.g, Lus10024146.g, Lus10024160.g, Lus10024164.g, Lus10024165.g, Lus10024183.g, Lus10024186.g, Lus10024199.g, Lus10024200.g, Lus10024202.g, Lus10024204.g, Lus10024226.g, Lus10024237.g, Lus10024248.g, Lus10024274.g, Lus10024275.g, Lus10024295.g, Lus10024310.g, Lus10024322.g, Lus10024324.g, Lus10024344.g, Lus10024362.g, Lus10024364.g,
Lus10024371.g, Lus10024376.g, Lus10024401.g, Lus10024404.g, Lus10024408.g, Lus10024411.g, Lus10024412.g, Lus10024428.g, Lus10024435.g, Lus10024436.g, Lus10024437.g, Lus10024439.g, Lus10024482.g, Lus10024488.g, Lus10024498.g, Lus10024502.g, Lus10024508.g, Lus10024516.g, Lus10024517.g, Lus10024521.g, Lus10024530.g, Lus10024539.g, Lus10024542.g, Lus10024556.g, Lus10024557.g,
Lus10024572.g, Lus10024586.g, Lus10024594.g, Lus10024595.g, Lus10024596.g, Lus10024597.g, Lus10024598.g, Lus10024629.g, Lus10024630.g, Lus10024655.g, Lus10024658.g, Lus10024662.g, Lus10024682.g, Lus10024690.g, Lus10024692.g, Lus10024695.g, Lus10024718.g, Lus10024722.g, Lus10024725.g, Lus10024737.g, Lus10024777.g, Lus10024804.g, Lus10024805.g, Lus10024806.g, Lus10024826.g,
Lus10024833.g, Lus10024845.g, Lus10024847.g, Lus10024848.g, Lus10024854.g, Lus10024856.g, Lus10024858.g, Lus10024865.g, Lus10024874.g, Lus10024878.g, Lus10024888.g, Lus10024894.g, Lus10024895.g, Lus10024901.g, Lus10024912.g, Lus10024926.g, Lus10024930.g, Lus10024942.g, Lus10024958.g, Lus10024959.g, Lus10024961.g, Lus10024966.g, Lus10024967.g, Lus10024971.g, Lus10024979.g,
Lus10024985.g, Lus10025001.g, Lus10025010.g, Lus10025016.g, Lus10025024.g, Lus10025043.g, Lus10025051.g, Lus10025055.g, Lus10025059.g, Lus10025070.g, Lus10025083.g, Lus10025087.g, Lus10025089.g, Lus10025100.g, Lus10025101.g, Lus10025106.g, Lus10025109.g, Lus10025131.g, Lus10025146.g, Lus10025149.g, Lus10025150.g, Lus10025153.g, Lus10025163.g, Lus10025164.g, Lus10025169.g,
Lus10025171.g, Lus10025173.g, Lus10025196.g, Lus10025227.g, Lus10025232.g, Lus10025239.g, Lus10025243.g, Lus10025258.g, Lus10025264.g, Lus10025267.g, Lus10025269.g, Lus10025279.g, Lus10025287.g, Lus10025291.g, Lus10025294.g, Lus10025323.g, Lus10025330.g, Lus10025331.g, Lus10025333.g, Lus10025339.g, Lus10025366.g, Lus10025384.g, Lus10025392.g, Lus10025393.g, Lus10025395.g,
Lus10025404.g, Lus10025406.g, Lus10025408.g, Lus10025411.g, Lus10025418.g, Lus10025420.g, Lus10025436.g, Lus10025441.g, Lus10025443.g, Lus10025454.g, Lus10025455.g, Lus10025469.g, Lus10025472.g, Lus10025479.g, Lus10025486.g, Lus10025496.g, Lus10025514.g, Lus10025518.g, Lus10025548.g, Lus10025557.g, Lus10025563.g, Lus10025573.g, Lus10025586.g, Lus10025591.g, Lus10025605.g,
Lus10025608.g, Lus10025614.g, Lus10025630.g, Lus10025633.g, Lus10025634.g, Lus10025640.g, Lus10025641.g, Lus10025651.g, Lus10025653.g, Lus10025666.g, Lus10025669.g, Lus10025670.g, Lus10025671.g, Lus10025672.g, Lus10025673.g, Lus10025675.g, Lus10025689.g, Lus10025700.g, Lus10025707.g, Lus10025721.g, Lus10025733.g, Lus10025737.g, Lus10025738.g, Lus10025747.g, Lus10025752.g,
Lus10025790.g, Lus10025803.g, Lus10025804.g, Lus10025809.g, Lus10025822.g, Lus10025829.g, Lus10025841.g, Lus10025854.g, Lus10025856.g, Lus10025871.g, Lus10025873.g, Lus10025887.g, Lus10025890.g, Lus10025899.g, Lus10025904.g, Lus10025915.g, Lus10025916.g, Lus10025917.g, Lus10025919.g, Lus10025921.g, Lus10025932.g, Lus10025938.g, Lus10025950.g, Lus10025966.g, Lus10025967.g,
Lus10025972.g, Lus10025985.g, Lus10025988.g, Lus10025992.g, Lus10025994.g, Lus10026029.g, Lus10026030.g, Lus10026036.g, Lus10026052.g, Lus10026059.g, Lus10026062.g, Lus10026088.g, Lus10026089.g, Lus10026094.g, Lus10026095.g, Lus10026096.g, Lus10026101.g, Lus10026103.g, Lus10026106.g, Lus10026109.g, Lus10026123.g, Lus10026125.g, Lus10026129.g, Lus10026140.g, Lus10026141.g,
Lus10026148.g, Lus10026162.g, Lus10026182.g, Lus10026204.g, Lus10026211.g, Lus10026241.g, Lus10026270.g, Lus10026271.g, Lus10026275.g, Lus10026310.g, Lus10026313.g, Lus10026325.g, Lus10026328.g, Lus10026343.g, Lus10026344.g, Lus10026345.g, Lus10026366.g, Lus10026367.g, Lus10026369.g, Lus10026371.g, Lus10026387.g, Lus10026388.g, Lus10026395.g, Lus10026405.g, Lus10026413.g,
Lus10026414.g, Lus10026421.g, Lus10026425.g, Lus10026429.g, Lus10026473.g, Lus10026477.g, Lus10026485.g, Lus10026493.g, Lus10026502.g, Lus10026560.g, Lus10026567.g, Lus10026584.g, Lus10026588.g, Lus10026595.g, Lus10026604.g, Lus10026609.g, Lus10026614.g, Lus10026630.g, Lus10026652.g, Lus10026653.g, Lus10026657.g, Lus10026664.g, Lus10026669.g, Lus10026671.g, Lus10026673.g,
Lus10026674.g, Lus10026675.g, Lus10026687.g, Lus10026691.g, Lus10026693.g, Lus10026694.g, Lus10026699.g, Lus10026706.g, Lus10026712.g, Lus10026714.g, Lus10026716.g, Lus10026729.g, Lus10026736.g, Lus10026742.g, Lus10026749.g, Lus10026751.g, Lus10026754.g, Lus10026768.g, Lus10026769.g, Lus10026772.g, Lus10026798.g, Lus10026821.g, Lus10026838.g, Lus10026848.g, Lus10026867.g,
Lus10026880.g, Lus10026896.g, Lus10026904.g, Lus10026905.g, Lus10026914.g, Lus10026924.g, Lus10026928.g, Lus10026959.g, Lus10026967.g, Lus10026988.g, Lus10026995.g, Lus10027002.g, Lus10027009.g, Lus10027023.g, Lus10027027.g, Lus10027030.g, Lus10027031.g, Lus10027035.g, Lus10027042.g, Lus10027080.g, Lus10027081.g, Lus10027108.g, Lus10027125.g, Lus10027143.g, Lus10027161.g,
Lus10027168.g, Lus10027169.g, Lus10027189.g, Lus10027192.g, Lus10027198.g, Lus10027199.g, Lus10027201.g, Lus10027204.g, Lus10027211.g, Lus10027231.g, Lus10027232.g, Lus10027241.g, Lus10027255.g, Lus10027281.g, Lus10027282.g, Lus10027287.g, Lus10027295.g, Lus10027301.g, Lus10027318.g, Lus10027330.g, Lus10027346.g, Lus10027347.g, Lus10027351.g, Lus10027364.g, Lus10027368.g,
Lus10027378.g, Lus10027379.g, Lus10027385.g, Lus10027391.g, Lus10027396.g, Lus10027398.g, Lus10027403.g, Lus10027412.g, Lus10027424.g, Lus10027426.g, Lus10027428.g, Lus10027436.g, Lus10027454.g, Lus10027460.g, Lus10027480.g, Lus10027489.g, Lus10027490.g, Lus10027492.g, Lus10027493.g, Lus10027498.g, Lus10027500.g, Lus10027504.g, Lus10027506.g, Lus10027513.g, Lus10027514.g,
Lus10027515.g, Lus10027529.g, Lus10027537.g, Lus10027538.g, Lus10027543.g, Lus10027552.g, Lus10027554.g, Lus10027557.g, Lus10027577.g, Lus10027587.g, Lus10027589.g, Lus10027619.g, Lus10027627.g, Lus10027628.g, Lus10027633.g, Lus10027642.g, Lus10027656.g, Lus10027687.g, Lus10027695.g, Lus10027720.g, Lus10027733.g, Lus10027735.g, Lus10027748.g, Lus10027764.g, Lus10027775.g,
Lus10027776.g, Lus10027797.g, Lus10027798.g, Lus10027804.g, Lus10027812.g, Lus10027818.g, Lus10027839.g, Lus10027842.g, Lus10027848.g, Lus10027853.g, Lus10027862.g, Lus10027863.g, Lus10027868.g, Lus10027871.g, Lus10027873.g, Lus10027878.g, Lus10027881.g, Lus10027898.g, Lus10027901.g, Lus10027904.g, Lus10027909.g, Lus10027920.g, Lus10027938.g, Lus10027964.g, Lus10027970.g,
Lus10027971.g, Lus10027972.g, Lus10027979.g, Lus10027986.g, Lus10027987.g, Lus10027998.g, Lus10027999.g, Lus10028002.g, Lus10028016.g, Lus10028021.g, Lus10028030.g, Lus10028031.g, Lus10028036.g, Lus10028038.g, Lus10028056.g, Lus10028062.g, Lus10028065.g, Lus10028066.g, Lus10028081.g, Lus10028084.g, Lus10028085.g, Lus10028097.g, Lus10028129.g, Lus10028135.g, Lus10028141.g,
Lus10028165.g, Lus10028168.g, Lus10028169.g, Lus10028177.g, Lus10028193.g, Lus10028204.g, Lus10028210.g, Lus10028214.g, Lus10028225.g, Lus10028252.g, Lus10028255.g, Lus10028258.g, Lus10028265.g, Lus10028272.g, Lus10028284.g, Lus10028288.g, Lus10028291.g, Lus10028293.g, Lus10028299.g, Lus10028304.g, Lus10028305.g, Lus10028314.g, Lus10028318.g, Lus10028322.g, Lus10028333.g,
Lus10028352.g, Lus10028373.g, Lus10028385.g, Lus10028392.g, Lus10028419.g, Lus10028428.g, Lus10028429.g, Lus10028443.g, Lus10028444.g, Lus10028445.g, Lus10028446.g, Lus10028448.g, Lus10028452.g, Lus10028459.g, Lus10028460.g, Lus10028461.g, Lus10028469.g, Lus10028471.g, Lus10028480.g, Lus10028481.g, Lus10028495.g, Lus10028499.g, Lus10028503.g, Lus10028511.g, Lus10028520.g,
Lus10028533.g, Lus10028538.g, Lus10028542.g, Lus10028547.g, Lus10028549.g, Lus10028556.g, Lus10028562.g, Lus10028581.g, Lus10028582.g, Lus10028583.g, Lus10028589.g, Lus10028597.g, Lus10028603.g, Lus10028604.g, Lus10028627.g, Lus10028632.g, Lus10028644.g, Lus10028657.g, Lus10028659.g, Lus10028660.g, Lus10028661.g, Lus10028662.g, Lus10028671.g, Lus10028679.g, Lus10028685.g,
Lus10028686.g, Lus10028689.g, Lus10028694.g, Lus10028699.g, Lus10028704.g, Lus10028709.g, Lus10028712.g, Lus10028730.g, Lus10028734.g, Lus10028735.g, Lus10028752.g, Lus10028754.g, Lus10028769.g, Lus10028787.g, Lus10028791.g, Lus10028794.g, Lus10028800.g, Lus10028801.g, Lus10028803.g, Lus10028805.g, Lus10028806.g, Lus10028822.g, Lus10028824.g, Lus10028829.g, Lus10028831.g,
Lus10028853.g, Lus10028858.g, Lus10028861.g, Lus10028866.g, Lus10028872.g, Lus10028880.g, Lus10028881.g, Lus10028882.g, Lus10028892.g, Lus10028909.g, Lus10028915.g, Lus10028922.g, Lus10028923.g, Lus10028941.g, Lus10028944.g, Lus10028957.g, Lus10028960.g, Lus10028972.g, Lus10028984.g, Lus10028985.g, Lus10028999.g, Lus10029001.g, Lus10029011.g, Lus10029019.g, Lus10029020.g,
Lus10029023.g, Lus10029024.g, Lus10029025.g, Lus10029027.g, Lus10029037.g, Lus10029068.g, Lus10029080.g, Lus10029099.g, Lus10029114.g, Lus10029126.g, Lus10029141.g, Lus10029162.g, Lus10029169.g, Lus10029191.g, Lus10029200.g, Lus10029204.g, Lus10029207.g, Lus10029216.g, Lus10029220.g, Lus10029226.g, Lus10029227.g, Lus10029232.g, Lus10029240.g, Lus10029246.g, Lus10029260.g,
Lus10029263.g, Lus10029274.g, Lus10029276.g, Lus10029278.g, Lus10029281.g, Lus10029283.g, Lus10029296.g, Lus10029307.g, Lus10029339.g, Lus10029353.g, Lus10029359.g, Lus10029375.g, Lus10029390.g, Lus10029391.g, Lus10029396.g, Lus10029398.g, Lus10029400.g, Lus10029405.g, Lus10029408.g, Lus10029420.g, Lus10029429.g, Lus10029431.g, Lus10029432.g, Lus10029433.g, Lus10029456.g
